ecModel_batch_improved (Yeast-Species-GEMs, ec_Komagataella_pastoris_GEM): Steroid biosynthesis (part 1 of 2)
Organism: Komagataella phaffii GS115
198 reactions and 22 genes.

1. C-s24 sterol reductase (r_0244), EC 1.3.1.71
   ergosta-5,7,22,24(28)-tetraen-3beta-ol + H+ + NADPH → ergosterol + NADP(+)  (endoplasmic reticulum)
   Genes: PAS_chr4_0063

2. lanosterol synthase (r_0698), EC 5.4.99.7
   (S)-2,3-epoxysqualene → lanosterol  (cytoplasm)
   Genes: PAS_chr2-1_0391

3. cytochrome P450 lanosterol 14-alpha-demethylase (NADP) (No1) (r_0317No1)
   2 H+ + lanosterol + 3 NADPH + 3 oxygen + 8.1699e-05 prot_C4R632 + 8.1699e-05 prot_C4R901 → 4,4-dimethyl-5alpha-cholesta-8,14,24-trien-3beta-ol + formate + 4 H2O + 3 NADP(+)  (cytoplasm)
   Genes: PAS_chr3_0957 and PAS_chr4_0806

4. C-14 sterol reductase (r_0231), EC 1.3.1.70
   4,4-dimethyl-5alpha-cholesta-8,14,24-trien-3beta-ol + H+ + NADPH → 14-demethyllanosterol + NADP(+)  (cytoplasm)
   Genes: PAS_chr1-1_0411

5. C-4 sterol methyl oxidase (4,4-dimethylzymosterol) (r_0241), EC 1.14.13.72
   14-demethyllanosterol + 3 H+ + 3 NADPH + 3 oxygen → 4beta-methylzymosterol-4alpha-carboxylic acid + 4 H2O + 3 NADP(+)  (cytoplasm)
   Genes: PAS_chr3_0053

6. C-3 sterol dehydrogenase (4-methylzymosterol) (r_0235), EC 1.1.1.170
   4beta-methylzymosterol-4alpha-carboxylic acid + NAD → 3-dehydro-4-methylzymosterol + CO2 + H+ + NADH  (cytoplasm)
   Genes: PAS_chr1-4_0604

7. C-3 sterol keto reductase (4-methylzymosterol) (r_0236), EC 1.1.1.270
   3-dehydro-4-methylzymosterol + H+ + NADPH → 4alpha-methylzymosterol + NADP(+)  (cytoplasm)
   Genes: PAS_chr2-1_0628

8. C-4 methyl sterol oxidase (r_0238), EC 1.14.13.72
   4alpha-methylzymosterol + H+ + NADPH + oxygen → H2O + NADP(+) + zymosterol intermediate 1a  (cytoplasm)
   Genes: PAS_chr3_0053

9. C-3 sterol dehydrogenase (r_0234), EC 1.1.1.170
   NADP(+) + zymosterol intermediate 1c → CO2 + H+ + NADPH + zymosterol intermediate 2  (cytoplasm)
   Genes: PAS_chr1-4_0604

10. C-3 sterol keto reductase (zymosterol) (r_0237), EC 1.1.1.270
   H+ + NADPH + zymosterol intermediate 2 → NADP(+) + zymosterol  (cytoplasm)
   Genes: PAS_chr2-1_0628

11. S-adenosyl-methionine delta-24-sterol-c-methyltransferase (No1) (r_0986No1)
   S-adenosyl-L-methionine + zymosterol + 0.021368 prot_C4R4C9 → fecosterol + H+ + S-adenosyl-L-homocysteine  (cytoplasm)
   Genes: PAS_chr3_0371

12. C-8 sterol isomerase (r_0243), EC 5.-.-.-
   fecosterol → episterol  (cytoplasm)
   Genes: PAS_chr4_0198

13. C-5 sterol desaturase (r_0242), EC 1.14.19.20
   episterol + H+ + NADPH + oxygen → ergosta-5,7,24(28)-trien-3beta-ol + 2 H2O + NADP(+)  (cytoplasm)
   Genes: PAS_chr1-4_0367

14. C-22 sterol desaturase (NADP) (r_0233), EC 1.14.19.41
   ergosta-5,7,24(28)-trien-3beta-ol + H+ + NADPH + oxygen → ergosta-5,7,22,24(28)-tetraen-3beta-ol + 2 H2O + NADP(+)  (cytoplasm)
   Genes: PAS_chr3_0507

15. C-4 methyl sterol oxidase (r_0239), EC 1.14.13.72
   H+ + NADPH + oxygen + zymosterol intermediate 1a → 2 H2O + NADP(+) + zymosterol intermediate 1b  (cytoplasm)
   Genes: PAS_chr3_0053

16. C-4 methyl sterol oxidase (r_0240), EC 1.14.13.72
   H+ + NADPH + oxygen + zymosterol intermediate 1b → H2O + NADP(+) + zymosterol intermediate 1c  (cytoplasm)
   Genes: PAS_chr3_0053

17. diacylglycerol acyltransferase (1-16:0, 2-16:1, 3-16:0), ER membrane (r_2368), EC 2.3.1.20, 2.3.1.22, 2.3.1.26
   palmitoyl-CoA + diglyceride (1-16:0, 2-16:1) → CoA + triglyceride (1-16:0, 2-16:1, 3-16:0)  (endoplasmic reticulum membrane)
   Genes: PAS_chr3_0467

18. diacylglycerol acyltransferase (1-16:0, 2-18:1, 3-16:0), ER membrane (r_2369), EC 2.3.1.20, 2.3.1.22, 2.3.1.26
   palmitoyl-CoA + diglyceride (1-16:0, 2-18:1) → CoA + triglyceride (1-16:0, 2-18:1, 3-16:0)  (endoplasmic reticulum membrane)
   Genes: PAS_chr3_0467

19. diacylglycerol acyltransferase (1-16:1, 2-16:1, 3-16:0), ER membrane (r_2370), EC 2.3.1.20, 2.3.1.22, 2.3.1.26
   palmitoyl-CoA + diglyceride (1-16:1, 2-16:1) → CoA + triglyceride (1-16:1, 2-16:1, 3-16:0)  (endoplasmic reticulum membrane)
   Genes: PAS_chr3_0467

20. diacylglycerol acyltransferase (1-16:1, 2-18:1, 3-16:0), ER membrane (r_2371), EC 2.3.1.20, 2.3.1.22, 2.3.1.26
   palmitoyl-CoA + diglyceride (1-16:1, 2-18:1) → CoA + triglyceride (1-16:1, 2-18:1, 3-16:0)  (endoplasmic reticulum membrane)
   Genes: PAS_chr3_0467

21. diacylglycerol acyltransferase (1-18:0, 2-16:1, 3-16:0), ER membrane (r_2372), EC 2.3.1.20, 2.3.1.22, 2.3.1.26
   palmitoyl-CoA + diglyceride (1-18:0, 2-16:1) → CoA + triglyceride (1-18:0, 2-16:1, 3-16:0)  (endoplasmic reticulum membrane)
   Genes: PAS_chr3_0467

22. diacylglycerol acyltransferase (1-18:0, 2-18:1, 3-16:0), ER membrane (r_2373), EC 2.3.1.20, 2.3.1.22, 2.3.1.26
   palmitoyl-CoA + diglyceride (1-18:0, 2-18:1) → CoA + triglyceride (1-18:0, 2-18:1, 3-16:0)  (endoplasmic reticulum membrane)
   Genes: PAS_chr3_0467

23. diacylglycerol acyltransferase (1-18:1, 2-16:1, 3-16:0), ER membrane (r_2374), EC 2.3.1.20, 2.3.1.22, 2.3.1.26
   palmitoyl-CoA + diglyceride (1-18:1, 2-16:1) → CoA + triglyceride (1-18:1, 2-16:1, 3-16:0)  (endoplasmic reticulum membrane)
   Genes: PAS_chr3_0467

24. diacylglycerol acyltransferase (1-18:1, 2-18:1, 3-16:0), ER membrane (r_2375), EC 2.3.1.20, 2.3.1.22, 2.3.1.26
   palmitoyl-CoA + diglyceride (1-18:1, 2-18:1) → CoA + triglyceride (1-18:1, 2-18:1, 3-16:0)  (endoplasmic reticulum membrane)
   Genes: PAS_chr3_0467

25. diacylglycerol acyltransferase (1-16:0, 2-16:1, 3-18:0), ER membrane (r_2384), EC 2.3.1.20, 2.3.1.22, 2.3.1.26
   stearoyl-CoA + diglyceride (1-16:0, 2-16:1) → CoA + triglyceride (1-16:0, 2-16:1, 3-18:0)  (endoplasmic reticulum membrane)
   Genes: PAS_chr3_0467

26. diacylglycerol acyltransferase (1-16:0, 2-18:1, 3-18:0), ER membrane (r_2385), EC 2.3.1.20, 2.3.1.22, 2.3.1.26
   stearoyl-CoA + diglyceride (1-16:0, 2-18:1) → CoA + triglyceride (1-16:0, 2-18:1, 3-18:0)  (endoplasmic reticulum membrane)
   Genes: PAS_chr3_0467

27. diacylglycerol acyltransferase (1-16:1, 2-16:1, 3-18:0), ER membrane (r_2386), EC 2.3.1.20, 2.3.1.22, 2.3.1.26
   stearoyl-CoA + diglyceride (1-16:1, 2-16:1) → CoA + triglyceride (1-16:1, 2-16:1, 3-18:0)  (endoplasmic reticulum membrane)
   Genes: PAS_chr3_0467

28. diacylglycerol acyltransferase (1-16:1, 2-18:1, 3-18:0), ER membrane (r_2387), EC 2.3.1.20, 2.3.1.22, 2.3.1.26
   stearoyl-CoA + diglyceride (1-16:1, 2-18:1) → CoA + triglyceride (1-16:1, 2-18:1, 3-18:0)  (endoplasmic reticulum membrane)
   Genes: PAS_chr3_0467

29. diacylglycerol acyltransferase (1-18:0, 2-16:1, 3-18:0), ER membrane (r_2388), EC 2.3.1.20, 2.3.1.22, 2.3.1.26
   stearoyl-CoA + diglyceride (1-18:0, 2-16:1) → CoA + triglyceride (1-18:0, 2-16:1, 3-18:0)  (endoplasmic reticulum membrane)
   Genes: PAS_chr3_0467

30. diacylglycerol acyltransferase (1-18:0, 2-18:1, 3-18:0), ER membrane (r_2389), EC 2.3.1.20, 2.3.1.22, 2.3.1.26
   stearoyl-CoA + diglyceride (1-18:0, 2-18:1) → CoA + triglyceride (1-18:0, 2-18:1, 3-18:0)  (endoplasmic reticulum membrane)
   Genes: PAS_chr3_0467

31. diacylglycerol acyltransferase (1-18:1, 2-16:1, 3-18:0), ER membrane (r_2390), EC 2.3.1.20, 2.3.1.22, 2.3.1.26
   stearoyl-CoA + diglyceride (1-18:1, 2-16:1) → CoA + triglyceride (1-18:1, 2-16:1, 3-18:0)  (endoplasmic reticulum membrane)
   Genes: PAS_chr3_0467

32. diacylglycerol acyltransferase (1-18:1, 2-18:1, 3-18:0), ER membrane (r_2391), EC 2.3.1.20, 2.3.1.22, 2.3.1.26
   stearoyl-CoA + diglyceride (1-18:1, 2-18:1) → CoA + triglyceride (1-18:1, 2-18:1, 3-18:0)  (endoplasmic reticulum membrane)
   Genes: PAS_chr3_0467

33. ergosteryl ester hydrolase (16:1), lipid particle (r_3252), EC 3.1.1.13
   ergosteryl palmitoleate + H2O → ergosterol + H+ + palmitoleate  (lipid particle)
   Genes: PAS_chr1-1_0070 or PAS_chr3_0252 or PAS_chr2-1_0409

34. ergosteryl ester hydrolase (18:1), lipid particle (r_3253), EC 3.1.1.13
   H2O + ergosteryl oleate → ergosterol + H+ + oleate  (lipid particle)
   Genes: PAS_chr1-1_0070 or PAS_chr3_0252 or PAS_chr2-1_0409

35. squalene epoxidase (NAD) (No1) (r_1010No1)
   H+ [endoplasmic reticulum] + NADH [endoplasmic reticulum] + oxygen [endoplasmic reticulum] + squalene [endoplasmic reticulum] + 0.003655 prot_C4R3L8 [cytoplasm] → (S)-2,3-epoxysqualene [endoplasmic reticulum] + H2O [endoplasmic reticulum] + NAD [endoplasmic reticulum]
   Genes: PAS_chr3_0124

36. squalene epoxidase (NADP) (No1) (r_1011No1)
   H+ [endoplasmic reticulum] + NADPH [endoplasmic reticulum] + oxygen [endoplasmic reticulum] + squalene [endoplasmic reticulum] + 0.003655 prot_C4R3L8 [cytoplasm] → (S)-2,3-epoxysqualene [endoplasmic reticulum] + H2O [endoplasmic reticulum] + NADP(+) [endoplasmic reticulum]
   Genes: PAS_chr3_0124

37. squalene synthase (No1) (r_1012No1)
   2 farnesyl diphosphate + H+ + NADPH + 0.00016835 prot_C4R470 → 2 diphosphate + NADP(+) + squalene  (cytoplasm)
   Genes: PAS_chr3_0317

38. 1-acyl-sn-glycerol-3-phosphate acyltransferase (1-16:0, 2-18:1), lipid particle (arm) (arm_r_2340)
   oleoyl-CoA + 1-acyl-sn-glycerol 3-phosphate (16:0) → pmet_r_2340  (lipid particle)
   Genes: PAS_chr1-3_0156 or PAS_chr2-1_0466

39. 1-acyl-sn-glycerol-3-phosphate acyltransferase (1-16:0, 2-18:1), lipid particle (No1) (r_2340No1)
   0.0037037 prot_C4QVE4 [cytoplasm] + pmet_r_2340 [lipid particle] → CoA [lipid particle] + phosphatidate (1-16:0, 2-18:1) [lipid particle]
   Genes: PAS_chr1-3_0156

40. 1-acyl-sn-glycerol-3-phosphate acyltransferase (1-16:0, 2-18:1), lipid particle (No2) (r_2340No2)
   pmet_r_2340 [lipid particle] + 4.3862e-09 prot_C4R0S0 [cytoplasm] → CoA [lipid particle] + phosphatidate (1-16:0, 2-18:1) [lipid particle]
   Genes: PAS_chr2-1_0466

41. 1-acyl-sn-glycerol-3-phosphate acyltransferase (1-16:1, 2-18:1), lipid particle (arm) (arm_r_2341)
   oleoyl-CoA + 1-acyl-sn-glycerol 3-phosphate (16:1) → pmet_r_2341  (lipid particle)
   Genes: PAS_chr1-3_0156 or PAS_chr2-1_0466

42. 1-acyl-sn-glycerol-3-phosphate acyltransferase (1-16:1, 2-18:1), lipid particle (No1) (r_2341No1)
   0.0037037 prot_C4QVE4 [cytoplasm] + pmet_r_2341 [lipid particle] → CoA [lipid particle] + phosphatidate (1-16:1, 2-18:1) [lipid particle]
   Genes: PAS_chr1-3_0156

43. 1-acyl-sn-glycerol-3-phosphate acyltransferase (1-16:1, 2-18:1), lipid particle (No2) (r_2341No2)
   4.3862e-09 prot_C4R0S0 [cytoplasm] + pmet_r_2341 [lipid particle] → CoA [lipid particle] + phosphatidate (1-16:1, 2-18:1) [lipid particle]
   Genes: PAS_chr2-1_0466

44. 1-acyl-sn-glycerol-3-phosphate acyltransferase (1-18:0, 2-18:1), lipid particle (arm) (arm_r_2342)
   oleoyl-CoA + 1-acyl-sn-glycerol 3-phosphate (18:0) → pmet_r_2342  (lipid particle)
   Genes: PAS_chr1-3_0156 or PAS_chr2-1_0466

45. 1-acyl-sn-glycerol-3-phosphate acyltransferase (1-18:0, 2-18:1), lipid particle (No1) (r_2342No1)
   0.0037037 prot_C4QVE4 [cytoplasm] + pmet_r_2342 [lipid particle] → CoA [lipid particle] + phosphatidate (1-18:0, 2-18:1) [lipid particle]
   Genes: PAS_chr1-3_0156

46. 1-acyl-sn-glycerol-3-phosphate acyltransferase (1-18:0, 2-18:1), lipid particle (No2) (r_2342No2)
   4.3862e-09 prot_C4R0S0 [cytoplasm] + pmet_r_2342 [lipid particle] → CoA [lipid particle] + phosphatidate (1-18:0, 2-18:1) [lipid particle]
   Genes: PAS_chr2-1_0466

47. 1-acyl-sn-glycerol-3-phosphate acyltransferase (1-18:1, 2-18:1), lipid particle (arm) (arm_r_2343)
   oleoyl-CoA + 1-acyl-sn-glycerol 3-phosphate (18:1) → pmet_r_2343  (lipid particle)
   Genes: PAS_chr1-3_0156 or PAS_chr2-1_0466

48. 1-acyl-sn-glycerol-3-phosphate acyltransferase (1-18:1, 2-18:1), lipid particle (No1) (r_2343No1)
   0.0037037 prot_C4QVE4 [cytoplasm] + pmet_r_2343 [lipid particle] → CoA [lipid particle] + phosphatidate (1-18:1, 2-18:1) [lipid particle]
   Genes: PAS_chr1-3_0156

49. 1-acyl-sn-glycerol-3-phosphate acyltransferase (1-18:1, 2-18:1), lipid particle (No2) (r_2343No2)
   4.3862e-09 prot_C4R0S0 [cytoplasm] + pmet_r_2343 [lipid particle] → CoA [lipid particle] + phosphatidate (1-18:1, 2-18:1) [lipid particle]
   Genes: PAS_chr2-1_0466

50. TAG lipase (1-16:0, 2-16:1, 3-16:0), lipid particle (arm) (arm_r_3264)
   triglyceride (1-16:0, 2-16:1, 3-16:0) + H2O → pmet_r_3264  (lipid particle)
   Genes: PAS_chr4_0058 or PAS_chr2-1_0466 or PAS_chr1-1_0031

51. TAG lipase (1-16:0, 2-16:1, 3-16:0), lipid particle (No1) (r_3264No1)
   pmet_r_3264 [lipid particle] + 4.3862e-09 prot_C4R6Q8 [cytoplasm] → H+ [lipid particle] + palmitate [lipid particle] + diglyceride (1-16:0, 2-16:1) [lipid particle]
   Genes: PAS_chr4_0058

52. TAG lipase (1-16:0, 2-16:1, 3-16:0), lipid particle (No2) (r_3264No2)
   4.3862e-09 prot_C4R0S0 [cytoplasm] + pmet_r_3264 [lipid particle] → H+ [lipid particle] + palmitate [lipid particle] + diglyceride (1-16:0, 2-16:1) [lipid particle]
   Genes: PAS_chr2-1_0466

53. TAG lipase (1-16:0, 2-16:1, 3-16:0), lipid particle (No3) (r_3264No3)
   pmet_r_3264 [lipid particle] + 4.3862e-09 prot_C4QVW4 [cytoplasm] → H+ [lipid particle] + palmitate [lipid particle] + diglyceride (1-16:0, 2-16:1) [lipid particle]
   Genes: PAS_chr1-1_0031

54. TAG lipase (1-16:0, 2-16:1, 3-16:1), lipid particle (arm) (arm_r_3265)
   triglyceride (1-16:0, 2-16:1, 3-16:1) + H2O → pmet_r_3265  (lipid particle)
   Genes: PAS_chr4_0058 or PAS_chr2-1_0466

55. TAG lipase (1-16:0, 2-16:1, 3-16:1), lipid particle (No1) (r_3265No1)
   4.3862e-09 prot_C4R6Q8 [cytoplasm] + pmet_r_3265 [lipid particle] → H+ [lipid particle] + palmitoleate [lipid particle] + diglyceride (1-16:0, 2-16:1) [lipid particle]
   Genes: PAS_chr4_0058

56. TAG lipase (1-16:0, 2-16:1, 3-16:1), lipid particle (No2) (r_3265No2)
   4.3862e-09 prot_C4R0S0 [cytoplasm] + pmet_r_3265 [lipid particle] → H+ [lipid particle] + palmitoleate [lipid particle] + diglyceride (1-16:0, 2-16:1) [lipid particle]
   Genes: PAS_chr2-1_0466

57. TAG lipase (1-16:0, 2-16:1, 3-18:0), lipid particle (arm) (arm_r_3266)
   triglyceride (1-16:0, 2-16:1, 3-18:0) + H2O → pmet_r_3266  (lipid particle)
   Genes: PAS_chr4_0058 or PAS_chr2-1_0466

58. TAG lipase (1-16:0, 2-16:1, 3-18:0), lipid particle (No1) (r_3266No1)
   4.3862e-09 prot_C4R6Q8 [cytoplasm] + pmet_r_3266 [lipid particle] → H+ [lipid particle] + stearate [lipid particle] + diglyceride (1-16:0, 2-16:1) [lipid particle]
   Genes: PAS_chr4_0058

59. TAG lipase (1-16:0, 2-16:1, 3-18:0), lipid particle (No2) (r_3266No2)
   4.3862e-09 prot_C4R0S0 [cytoplasm] + pmet_r_3266 [lipid particle] → H+ [lipid particle] + stearate [lipid particle] + diglyceride (1-16:0, 2-16:1) [lipid particle]
   Genes: PAS_chr2-1_0466

60. TAG lipase (1-16:0, 2-16:1, 3-18:1), lipid particle (arm) (arm_r_3267)
   triglyceride (1-16:0, 2-16:1, 3-18:1) + H2O → pmet_r_3267  (lipid particle)
   Genes: PAS_chr4_0058 or PAS_chr2-1_0466

61. TAG lipase (1-16:0, 2-16:1, 3-18:1), lipid particle (No1) (r_3267No1)
   4.3862e-09 prot_C4R6Q8 [cytoplasm] + pmet_r_3267 [lipid particle] → H+ [lipid particle] + oleate [lipid particle] + diglyceride (1-16:0, 2-16:1) [lipid particle]
   Genes: PAS_chr4_0058

62. TAG lipase (1-16:0, 2-16:1, 3-18:1), lipid particle (No2) (r_3267No2)
   4.3862e-09 prot_C4R0S0 [cytoplasm] + pmet_r_3267 [lipid particle] → H+ [lipid particle] + oleate [lipid particle] + diglyceride (1-16:0, 2-16:1) [lipid particle]
   Genes: PAS_chr2-1_0466

63. TAG lipase (1-16:1, 2-16:1, 3-16:0), lipid particle (arm) (arm_r_3268)
   triglyceride (1-16:1, 2-16:1, 3-16:0) + H2O → pmet_r_3268  (lipid particle)
   Genes: PAS_chr4_0058 or PAS_chr2-1_0466

64. TAG lipase (1-16:1, 2-16:1, 3-16:0), lipid particle (No1) (r_3268No1)
   4.3862e-09 prot_C4R6Q8 [cytoplasm] + pmet_r_3268 [lipid particle] → H+ [lipid particle] + palmitate [lipid particle] + diglyceride (1-16:1, 2-16:1) [lipid particle]
   Genes: PAS_chr4_0058

65. TAG lipase (1-16:1, 2-16:1, 3-16:0), lipid particle (No2) (r_3268No2)
   4.3862e-09 prot_C4R0S0 [cytoplasm] + pmet_r_3268 [lipid particle] → H+ [lipid particle] + palmitate [lipid particle] + diglyceride (1-16:1, 2-16:1) [lipid particle]
   Genes: PAS_chr2-1_0466

66. TAG lipase (1-16:1, 2-16:1, 3-16:1), lipid particle (arm) (arm_r_3269)
   triglyceride (1-16:1, 2-16:1, 3-16:1) + H2O → pmet_r_3269  (lipid particle)
   Genes: PAS_chr4_0058 or PAS_chr2-1_0466

67. TAG lipase (1-16:1, 2-16:1, 3-16:1), lipid particle (No1) (r_3269No1)
   4.3862e-09 prot_C4R6Q8 [cytoplasm] + pmet_r_3269 [lipid particle] → H+ [lipid particle] + palmitoleate [lipid particle] + diglyceride (1-16:1, 2-16:1) [lipid particle]
   Genes: PAS_chr4_0058

68. TAG lipase (1-16:1, 2-16:1, 3-16:1), lipid particle (No2) (r_3269No2)
   4.3862e-09 prot_C4R0S0 [cytoplasm] + pmet_r_3269 [lipid particle] → H+ [lipid particle] + palmitoleate [lipid particle] + diglyceride (1-16:1, 2-16:1) [lipid particle]
   Genes: PAS_chr2-1_0466

69. TAG lipase (1-16:1, 2-16:1, 3-18:0), lipid particle (arm) (arm_r_3270)
   triglyceride (1-16:1, 2-16:1, 3-18:0) + H2O → pmet_r_3270  (lipid particle)
   Genes: PAS_chr4_0058 or PAS_chr2-1_0466

70. TAG lipase (1-16:1, 2-16:1, 3-18:0), lipid particle (No1) (r_3270No1)
   4.3862e-09 prot_C4R6Q8 [cytoplasm] + pmet_r_3270 [lipid particle] → H+ [lipid particle] + stearate [lipid particle] + diglyceride (1-16:1, 2-16:1) [lipid particle]
   Genes: PAS_chr4_0058

71. TAG lipase (1-16:1, 2-16:1, 3-18:0), lipid particle (No2) (r_3270No2)
   4.3862e-09 prot_C4R0S0 [cytoplasm] + pmet_r_3270 [lipid particle] → H+ [lipid particle] + stearate [lipid particle] + diglyceride (1-16:1, 2-16:1) [lipid particle]
   Genes: PAS_chr2-1_0466

72. TAG lipase (1-16:1, 2-16:1, 3-18:1), lipid particle (arm) (arm_r_3271)
   triglyceride (1-16:1, 2-16:1, 3-18:1) + H2O → pmet_r_3271  (lipid particle)
   Genes: PAS_chr4_0058 or PAS_chr2-1_0466

73. TAG lipase (1-16:1, 2-16:1, 3-18:1), lipid particle (No1) (r_3271No1)
   4.3862e-09 prot_C4R6Q8 [cytoplasm] + pmet_r_3271 [lipid particle] → H+ [lipid particle] + oleate [lipid particle] + diglyceride (1-16:1, 2-16:1) [lipid particle]
   Genes: PAS_chr4_0058

74. TAG lipase (1-16:1, 2-16:1, 3-18:1), lipid particle (No2) (r_3271No2)
   4.3862e-09 prot_C4R0S0 [cytoplasm] + pmet_r_3271 [lipid particle] → H+ [lipid particle] + oleate [lipid particle] + diglyceride (1-16:1, 2-16:1) [lipid particle]
   Genes: PAS_chr2-1_0466

75. TAG lipase (1-18:0, 2-16:1, 3-16:0), lipid particle (arm) (arm_r_3272)
   triglyceride (1-18:0, 2-16:1, 3-16:0) + H2O → pmet_r_3272  (lipid particle)
   Genes: PAS_chr4_0058 or PAS_chr2-1_0466

76. TAG lipase (1-18:0, 2-16:1, 3-16:0), lipid particle (No1) (r_3272No1)
   4.3862e-09 prot_C4R6Q8 [cytoplasm] + pmet_r_3272 [lipid particle] → H+ [lipid particle] + palmitate [lipid particle] + diglyceride (1-18:0, 2-16:1) [lipid particle]
   Genes: PAS_chr4_0058

77. TAG lipase (1-18:0, 2-16:1, 3-16:0), lipid particle (No2) (r_3272No2)
   4.3862e-09 prot_C4R0S0 [cytoplasm] + pmet_r_3272 [lipid particle] → H+ [lipid particle] + palmitate [lipid particle] + diglyceride (1-18:0, 2-16:1) [lipid particle]
   Genes: PAS_chr2-1_0466

78. TAG lipase (1-18:0, 2-16:1, 3-16:1), lipid particle (arm) (arm_r_3273)
   triglyceride (1-18:0, 2-16:1, 3-16:1) + H2O → pmet_r_3273  (lipid particle)
   Genes: PAS_chr4_0058 or PAS_chr2-1_0466

79. TAG lipase (1-18:0, 2-16:1, 3-16:1), lipid particle (No1) (r_3273No1)
   4.3862e-09 prot_C4R6Q8 [cytoplasm] + pmet_r_3273 [lipid particle] → H+ [lipid particle] + palmitoleate [lipid particle] + diglyceride (1-18:0, 2-16:1) [lipid particle]
   Genes: PAS_chr4_0058

80. TAG lipase (1-18:0, 2-16:1, 3-16:1), lipid particle (No2) (r_3273No2)
   4.3862e-09 prot_C4R0S0 [cytoplasm] + pmet_r_3273 [lipid particle] → H+ [lipid particle] + palmitoleate [lipid particle] + diglyceride (1-18:0, 2-16:1) [lipid particle]
   Genes: PAS_chr2-1_0466

81. TAG lipase (1-18:0, 2-16:1, 3-18:0), lipid particle (arm) (arm_r_3274)
   triglyceride (1-18:0, 2-16:1, 3-18:0) + H2O → pmet_r_3274  (lipid particle)
   Genes: PAS_chr4_0058 or PAS_chr2-1_0466

82. TAG lipase (1-18:0, 2-16:1, 3-18:0), lipid particle (No1) (r_3274No1)
   4.3862e-09 prot_C4R6Q8 [cytoplasm] + pmet_r_3274 [lipid particle] → H+ [lipid particle] + stearate [lipid particle] + diglyceride (1-18:0, 2-16:1) [lipid particle]
   Genes: PAS_chr4_0058

83. TAG lipase (1-18:0, 2-16:1, 3-18:0), lipid particle (No2) (r_3274No2)
   4.3862e-09 prot_C4R0S0 [cytoplasm] + pmet_r_3274 [lipid particle] → H+ [lipid particle] + stearate [lipid particle] + diglyceride (1-18:0, 2-16:1) [lipid particle]
   Genes: PAS_chr2-1_0466

84. TAG lipase (1-18:0, 2-16:1, 3-18:1), lipid particle (arm) (arm_r_3275)
   triglyceride (1-18:0, 2-16:1, 3-18:1) + H2O → pmet_r_3275  (lipid particle)
   Genes: PAS_chr4_0058 or PAS_chr2-1_0466

85. TAG lipase (1-18:0, 2-16:1, 3-18:1), lipid particle (No1) (r_3275No1)
   4.3862e-09 prot_C4R6Q8 [cytoplasm] + pmet_r_3275 [lipid particle] → H+ [lipid particle] + oleate [lipid particle] + diglyceride (1-18:0, 2-16:1) [lipid particle]
   Genes: PAS_chr4_0058

86. TAG lipase (1-18:0, 2-16:1, 3-18:1), lipid particle (No2) (r_3275No2)
   4.3862e-09 prot_C4R0S0 [cytoplasm] + pmet_r_3275 [lipid particle] → H+ [lipid particle] + oleate [lipid particle] + diglyceride (1-18:0, 2-16:1) [lipid particle]
   Genes: PAS_chr2-1_0466

87. TAG lipase (1-18:1, 2-16:1, 3-16:0), lipid particle (arm) (arm_r_3276)
   triglyceride (1-18:1, 2-16:1, 3-16:0) + H2O → pmet_r_3276  (lipid particle)
   Genes: PAS_chr4_0058 or PAS_chr2-1_0466

88. TAG lipase (1-18:1, 2-16:1, 3-16:0), lipid particle (No1) (r_3276No1)
   4.3862e-09 prot_C4R6Q8 [cytoplasm] + pmet_r_3276 [lipid particle] → H+ [lipid particle] + palmitate [lipid particle] + diglyceride (1-18:1, 2-16:1) [lipid particle]
   Genes: PAS_chr4_0058

89. TAG lipase (1-18:1, 2-16:1, 3-16:0), lipid particle (No2) (r_3276No2)
   4.3862e-09 prot_C4R0S0 [cytoplasm] + pmet_r_3276 [lipid particle] → H+ [lipid particle] + palmitate [lipid particle] + diglyceride (1-18:1, 2-16:1) [lipid particle]
   Genes: PAS_chr2-1_0466

90. TAG lipase (1-18:1, 2-16:1, 3-16:1), lipid particle (arm) (arm_r_3277)
   triglyceride (1-18:1, 2-16:1, 3-16:1) + H2O → pmet_r_3277  (lipid particle)
   Genes: PAS_chr4_0058 or PAS_chr2-1_0466

91. TAG lipase (1-18:1, 2-16:1, 3-16:1), lipid particle (No1) (r_3277No1)
   4.3862e-09 prot_C4R6Q8 [cytoplasm] + pmet_r_3277 [lipid particle] → H+ [lipid particle] + palmitoleate [lipid particle] + diglyceride (1-18:1, 2-16:1) [lipid particle]
   Genes: PAS_chr4_0058

92. TAG lipase (1-18:1, 2-16:1, 3-16:1), lipid particle (No2) (r_3277No2)
   4.3862e-09 prot_C4R0S0 [cytoplasm] + pmet_r_3277 [lipid particle] → H+ [lipid particle] + palmitoleate [lipid particle] + diglyceride (1-18:1, 2-16:1) [lipid particle]
   Genes: PAS_chr2-1_0466

93. TAG lipase (1-18:1, 2-16:1, 3-18:0), lipid particle (arm) (arm_r_3278)
   triglyceride (1-18:1, 2-16:1, 3-18:0) + H2O → pmet_r_3278  (lipid particle)
   Genes: PAS_chr4_0058 or PAS_chr2-1_0466

94. TAG lipase (1-18:1, 2-16:1, 3-18:0), lipid particle (No1) (r_3278No1)
   4.3862e-09 prot_C4R6Q8 [cytoplasm] + pmet_r_3278 [lipid particle] → H+ [lipid particle] + stearate [lipid particle] + diglyceride (1-18:1, 2-16:1) [lipid particle]
   Genes: PAS_chr4_0058

95. TAG lipase (1-18:1, 2-16:1, 3-18:0), lipid particle (No2) (r_3278No2)
   4.3862e-09 prot_C4R0S0 [cytoplasm] + pmet_r_3278 [lipid particle] → H+ [lipid particle] + stearate [lipid particle] + diglyceride (1-18:1, 2-16:1) [lipid particle]
   Genes: PAS_chr2-1_0466

96. TAG lipase (1-18:1, 2-16:1, 3-18:1), lipid particle (arm) (arm_r_3279)
   triglyceride (1-18:1, 2-16:1, 3-18:1) + H2O → pmet_r_3279  (lipid particle)
   Genes: PAS_chr4_0058 or PAS_chr2-1_0466

97. TAG lipase (1-18:1, 2-16:1, 3-18:1), lipid particle (No1) (r_3279No1)
   4.3862e-09 prot_C4R6Q8 [cytoplasm] + pmet_r_3279 [lipid particle] → H+ [lipid particle] + oleate [lipid particle] + diglyceride (1-18:1, 2-16:1) [lipid particle]
   Genes: PAS_chr4_0058

98. TAG lipase (1-18:1, 2-16:1, 3-18:1), lipid particle (No2) (r_3279No2)
   4.3862e-09 prot_C4R0S0 [cytoplasm] + pmet_r_3279 [lipid particle] → H+ [lipid particle] + oleate [lipid particle] + diglyceride (1-18:1, 2-16:1) [lipid particle]
   Genes: PAS_chr2-1_0466

99. TAG lipase (1-16:0, 2-18:1, 3-16:0), lipid particle (arm) (arm_r_3280)
   triglyceride (1-16:0, 2-18:1, 3-16:0) + H2O → pmet_r_3280  (lipid particle)
   Genes: PAS_chr4_0058 or PAS_chr2-1_0466

100. TAG lipase (1-16:0, 2-18:1, 3-16:0), lipid particle (No1) (r_3280No1)
   4.3862e-09 prot_C4R6Q8 [cytoplasm] + pmet_r_3280 [lipid particle] → H+ [lipid particle] + palmitate [lipid particle] + diglyceride (1-16:0, 2-18:1) [lipid particle]
   Genes: PAS_chr4_0058

101. TAG lipase (1-16:0, 2-18:1, 3-16:0), lipid particle (No2) (r_3280No2)
   4.3862e-09 prot_C4R0S0 [cytoplasm] + pmet_r_3280 [lipid particle] → H+ [lipid particle] + palmitate [lipid particle] + diglyceride (1-16:0, 2-18:1) [lipid particle]
   Genes: PAS_chr2-1_0466

102. TAG lipase (1-16:0, 2-18:1, 3-16:1), lipid particle (arm) (arm_r_3281)
   triglyceride (1-16:0, 2-18:1, 3-16:1) + H2O → pmet_r_3281  (lipid particle)
   Genes: PAS_chr4_0058 or PAS_chr2-1_0466

103. TAG lipase (1-16:0, 2-18:1, 3-16:1), lipid particle (No1) (r_3281No1)
   4.3862e-09 prot_C4R6Q8 [cytoplasm] + pmet_r_3281 [lipid particle] → H+ [lipid particle] + palmitoleate [lipid particle] + diglyceride (1-16:0, 2-18:1) [lipid particle]
   Genes: PAS_chr4_0058